Organism: Planotetraspora phitsanulokensis. Proteins placed by automatic annotation (unreviewed entries).

Sub-pathway: UDP from UMP (UMPK route)
Step 1 of 1: UMP kinase (EC 2.7.4.22). Genes: pyrH (Pph01_35230, A0A8J3UGJ7)
  UMP + ATP = UDP + ADP [RHEA:24400]

Sub-pathway: CTP from UDP
Step 2 of 2: CTP synthase (glutamine hydrolyzing) (EC 6.3.4.2). Genes: pyrG (Pph01_04940, A0A8J3U139)
  UTP + L-glutamine + ATP + H2O = CTP + L-glutamate + ADP + phosphate + 2 H(+) [RHEA:26426]
  L-glutamine + H2O = L-glutamate + NH4(+) [RHEA:15889]
  UTP + NH4(+) + ATP = CTP + ADP + phosphate + 2 H(+) [RHEA:16597]

Pathway: CTP biosynthesis via de novo pathway (pyrimidine metabolism) in Planotetraspora phitsanulokensis.
